L-valine biosynthesis in Methylobacterium terrae

Class: Amino-acid biosynthesis. Proteins placed by automatic annotation (unreviewed entries).

Sub-pathway: L-valine from pyruvate
Step 1 of 4: acetolactate synthase (EC 2.2.1.6). Genes: DK419_18115 (A0A2U8WPG8), DK419_18110 (A0A2U8WRS6)
  2 pyruvate + H(+) = (2S)-2-acetolactate + CO2 [RHEA:25249]
Step 2 of 4: ketol-acid reductoisomerase (NADP(+)) (EC 1.1.1.86); ketol-acid reductoisomerase [NAD(P)(+)] (EC 1.1.1.383). Genes: ilvC (DK419_18080, A0A2U8WR80)
  (2R)-2,3-dihydroxy-3-methylbutanoate + NADP(+) = (2S)-2-acetolactate + NADPH + H(+) [RHEA:22068]
  (2R,3R)-2,3-dihydroxy-3-methylpentanoate + NADP(+) = (S)-2-ethyl-2-hydroxy-3-oxobutanoate + NADPH + H(+) [RHEA:13493]
Step 3 of 4: dihydroxy-acid dehydratase (EC 4.2.1.9). Genes: ilvD (DK419_09055, A0A2U8WJN4)
  (2R)-2,3-dihydroxy-3-methylbutanoate = 3-methyl-2-oxobutanoate + H2O [RHEA:24809]
  (2R,3R)-2,3-dihydroxy-3-methylpentanoate = (S)-3-methyl-2-oxopentanoate + H2O [RHEA:27694]
Step 3 of 4: dihydroxy-acid dehydratase (EC 4.2.1.9). Genes: ilvD (DK419_09285, A0A2U8WJR2), ilvD (DK419_11185, A0A2U8WMQ8)
  (2R,3R)-2,3-dihydroxy-3-methylpentanoate = (S)-3-methyl-2-oxopentanoate + H2O [RHEA:27694]
  (2R)-2,3-dihydroxy-3-methylbutanoate = 3-methyl-2-oxobutanoate + H2O [RHEA:24809]
Step 4 of 4: branched-chain-amino-acid transaminase (EC 2.6.1.42). Genes: ilvE (DK419_21250, A0A2U8WTB6)
  L-valine + 2-oxoglutarate = 3-methyl-2-oxobutanoate + L-glutamate [RHEA:24813]
  L-leucine + 2-oxoglutarate = 4-methyl-2-oxopentanoate + L-glutamate [RHEA:18321]
  L-isoleucine + 2-oxoglutarate = (S)-3-methyl-2-oxopentanoate + L-glutamate [RHEA:24801]
